UDP-alpha-D-glucuronate biosynthesis in Swingsia samuiensis

Class: Nucleotide-sugar biosynthesis. Proteins placed by automatic annotation (unreviewed entries).

Sub-pathway: UDP-alpha-D-glucuronate from UDP-alpha-D-glucose
Step 1 of 1: UDP-glucose 6-dehydrogenase (EC 1.1.1.22). Genes: E3D00_04010 (A0A4Y6UK67)
  UDP-alpha-D-glucose + 2 NAD(+) + H2O = UDP-alpha-D-glucuronate + 2 NADH + 3 H(+) [RHEA:23596]
